MapMan bin: RNA biosynthesis > RNA polymerase II-dependent transcription > transcription co-activation > SAGA complex > component CHR5
Species: Arabidopsis thaliana
Database: MapMan bin assignment (PLAZA 5.0)
Identifier: 15.3.4.3.4
Parent bin: RNA biosynthesis > RNA polymerase II-dependent transcription > transcription co-activation > SAGA complex

Genes assigned to this bin (1):
- CHR5 (chromatin remodeling 5)
